Pathway: Fatty acid biosynthesis - Anoplophora glabripennis (Asian longhorned beetle)
KEGG pathway agb00061
Organism: Anoplophora glabripennis (Asian longhorned beetle) (Eukaryotes > Animals > Insects > Coleoptera)
Genes are placed on KEGG's reference pathway by orthology. The organism may not use every step.
Class: Metabolism > Lipid metabolism

[Fatty acid biosynthesis, elongation (module M00083, complete in this genome)]
1. Acetyl-[acyl-carrier protein] + Malonyl-[acyl-carrier protein] => Acetoacetyl-[acp]. Acetyl-[acyl-carrier protein] + Malonyl-[acyl-carrier protein] <=> Acetoacetyl-[acp] + CO2 + Acyl-carrier protein (R04355, EC 2.3.1.179, 2.3.1.85). Catalysed by fatty acid synthase, animal type: 108904619, 108907685, 108907709, 108909811, 108910339, 108911983, 108913380, 108914573, 108915456, 108915506, 108915555, FASN1 (108915676), 108917957; 3-oxoacyl-[acyl-carrier-protein] synthase II: 108908475.
2. Acetoacetyl-[acp] <=> (3R)-3-Hydroxybutanoyl-[acyl-carrier protein]. (3R)-3-Hydroxybutanoyl-[acyl-carrier protein] + NADP+ <=> Acetoacetyl-[acp] + NADPH + H+ (R04533, EC 2.3.1.85). Catalysed by fatty acid synthase, animal type: 108904619, 108907685, 108907709, 108909811, 108910339, 108911983, 108913380, 108914573, 108915456, 108915506, 108915555, FASN1, 108917957.
3. (3R)-3-Hydroxybutanoyl-[acyl-carrier protein] <=> But-2-enoyl-[acyl-carrier protein]. (3R)-3-Hydroxybutanoyl-[acyl-carrier protein] <=> But-2-enoyl-[acyl-carrier protein] + H2O (R04428, EC 2.3.1.85). Catalysed by fatty acid synthase, animal type: 108904619, 108907685, 108907709, 108909811, 108910339, 108911983, 108913380, 108914573, 108915456, 108915506, 108915555, FASN1, 108917957.
4. But-2-enoyl-[acyl-carrier protein] <=> Butyryl-[acp]. Butyryl-[acp] + NADP+ <=> But-2-enoyl-[acyl-carrier protein] + NADPH + H+ (R04430, EC 2.3.1.85, 1.3.1.-). Catalysed by fatty acid synthase, animal type: 108904619, 108907685, 108907709, 108909811, 108910339, 108911983, 108913380, 108914573, 108915456, 108915506, 108915555, FASN1, 108917957; mitochondrial enoyl-[acyl-carrier protein] reductase / trans-2-enoyl-CoA reductase: 108905168, 108905214.
5. Butyryl-[acp] + Malonyl-[acyl-carrier protein] => 3-Oxohexanoyl-[acp]. Butyryl-[acp] + Malonyl-[acyl-carrier protein] <=> 3-Oxohexanoyl-[acp] + CO2 + Acyl-carrier protein (R04952, EC 2.3.1.179, 2.3.1.85). Catalysed by fatty acid synthase, animal type: 108904619, 108907685, 108907709, 108909811, 108910339, 108911983, 108913380, 108914573, 108915456, 108915506, 108915555, FASN1, 108917957; 3-oxoacyl-[acyl-carrier-protein] synthase II: 108908475.
6. 3-Oxohexanoyl-[acp] <=> (3R)-3-Hydroxyhexanoyl-[acyl-carrier protein]. (3R)-3-Hydroxyhexanoyl-[acyl-carrier protein] + NADP+ <=> 3-Oxohexanoyl-[acp] + NADPH + H+ (R04953, EC 2.3.1.85). Catalysed by fatty acid synthase, animal type: 108904619, 108907685, 108907709, 108909811, 108910339, 108911983, 108913380, 108914573, 108915456, 108915506, 108915555, FASN1, 108917957.
7. (3R)-3-Hydroxyhexanoyl-[acyl-carrier protein] <=> trans-Hex-2-enoyl-[acp]. (3R)-3-Hydroxyhexanoyl-[acyl-carrier protein] <=> trans-Hex-2-enoyl-[acp] + H2O (R04954, EC 2.3.1.85). Catalysed by fatty acid synthase, animal type: 108904619, 108907685, 108907709, 108909811, 108910339, 108911983, 108913380, 108914573, 108915456, 108915506, 108915555, FASN1, 108917957.
8. trans-Hex-2-enoyl-[acp] <=> Hexanoyl-[acp]. Hexanoyl-[acp] + NADP+ <=> trans-Hex-2-enoyl-[acp] + NADPH + H+ (R04956, EC 2.3.1.85, 1.3.1.-). Catalysed by fatty acid synthase, animal type: 108904619, 108907685, 108907709, 108909811, 108910339, 108911983, 108913380, 108914573, 108915456, 108915506, 108915555, FASN1, 108917957; mitochondrial enoyl-[acyl-carrier protein] reductase / trans-2-enoyl-CoA reductase: 108905168, 108905214.
9. Hexanoyl-[acp] + Malonyl-[acyl-carrier protein] => 3-Oxooctanoyl-[acp]. Hexanoyl-[acp] + Malonyl-[acyl-carrier protein] <=> 3-Oxooctanoyl-[acp] + CO2 + Acyl-carrier protein (R04957, EC 2.3.1.179, 2.3.1.85). Catalysed by fatty acid synthase, animal type: 108904619, 108907685, 108907709, 108909811, 108910339, 108911983, 108913380, 108914573, 108915456, 108915506, 108915555, FASN1, 108917957; 3-oxoacyl-[acyl-carrier-protein] synthase II: 108908475.
10. 3-Oxooctanoyl-[acp] <=> (3R)-3-Hydroxyoctanoyl-[acyl-carrier protein]. (3R)-3-Hydroxyoctanoyl-[acyl-carrier protein] + NADP+ <=> 3-Oxooctanoyl-[acp] + NADPH + H+ (R04536, EC 2.3.1.85). Catalysed by fatty acid synthase, animal type: 108904619, 108907685, 108907709, 108909811, 108910339, 108911983, 108913380, 108914573, 108915456, 108915506, 108915555, FASN1, 108917957.
11. (3R)-3-Hydroxyoctanoyl-[acyl-carrier protein] <=> trans-Oct-2-enoyl-[acp]. (3R)-3-Hydroxyoctanoyl-[acyl-carrier protein] <=> trans-Oct-2-enoyl-[acp] + H2O (R04537, EC 2.3.1.85). Catalysed by fatty acid synthase, animal type: 108904619, 108907685, 108907709, 108909811, 108910339, 108911983, 108913380, 108914573, 108915456, 108915506, 108915555, FASN1, 108917957.
12. trans-Oct-2-enoyl-[acp] <=> Octanoyl-[acp]. Octanoyl-[acp] + NADP+ <=> trans-Oct-2-enoyl-[acp] + NADPH + H+ (R04959, EC 2.3.1.85, 1.3.1.-). Catalysed by fatty acid synthase, animal type: 108904619, 108907685, 108907709, 108909811, 108910339, 108911983, 108913380, 108914573, 108915456, 108915506, 108915555, FASN1, 108917957; mitochondrial enoyl-[acyl-carrier protein] reductase / trans-2-enoyl-CoA reductase: 108905168, 108905214.
13. Octanoyl-[acp] + Malonyl-[acyl-carrier protein] => 3-Oxodecanoyl-[acp]. Octanoyl-[acp] + Malonyl-[acyl-carrier protein] <=> 3-Oxodecanoyl-[acp] + CO2 + Acyl-carrier protein (R04960, EC 2.3.1.179, 2.3.1.85). Catalysed by fatty acid synthase, animal type: 108904619, 108907685, 108907709, 108909811, 108910339, 108911983, 108913380, 108914573, 108915456, 108915506, 108915555, FASN1, 108917957; 3-oxoacyl-[acyl-carrier-protein] synthase II: 108908475.
14. 3-Oxodecanoyl-[acp] <=> (3R)-3-Hydroxydecanoyl-[acyl-carrier protein]. (3R)-3-Hydroxydecanoyl-[acyl-carrier protein] + NADP+ <=> 3-Oxodecanoyl-[acp] + NADPH (R04534, EC 2.3.1.85). Catalysed by fatty acid synthase, animal type: 108904619, 108907685, 108907709, 108909811, 108910339, 108911983, 108913380, 108914573, 108915456, 108915506, 108915555, FASN1, 108917957.
15. (3R)-3-Hydroxydecanoyl-[acyl-carrier protein] <=> trans-Dec-2-enoyl-[acp]. (3R)-3-Hydroxydecanoyl-[acyl-carrier protein] <=> trans-Dec-2-enoyl-[acp] + H2O (R04535, EC 2.3.1.85). Catalysed by fatty acid synthase, animal type: 108904619, 108907685, 108907709, 108909811, 108910339, 108911983, 108913380, 108914573, 108915456, 108915506, 108915555, FASN1, 108917957.
16. trans-Dec-2-enoyl-[acp] <=> Decanoyl-[acp]. Decanoyl-[acp] + NADP+ <=> trans-Dec-2-enoyl-[acp] + NADPH + H+ (R04962, EC 2.3.1.85, 1.3.1.-). Catalysed by fatty acid synthase, animal type: 108904619, 108907685, 108907709, 108909811, 108910339, 108911983, 108913380, 108914573, 108915456, 108915506, 108915555, FASN1, 108917957; mitochondrial enoyl-[acyl-carrier protein] reductase / trans-2-enoyl-CoA reductase: 108905168, 108905214.
17. Decanoyl-[acp] + Malonyl-[acyl-carrier protein] => 3-Oxododecanoyl-[acp]. Decanoyl-[acp] + Malonyl-[acyl-carrier protein] <=> 3-Oxododecanoyl-[acp] + CO2 + Acyl-carrier protein (R04963, EC 2.3.1.179, 2.3.1.85). Catalysed by fatty acid synthase, animal type: 108904619, 108907685, 108907709, 108909811, 108910339, 108911983, 108913380, 108914573, 108915456, 108915506, 108915555, FASN1, 108917957; 3-oxoacyl-[acyl-carrier-protein] synthase II: 108908475.
18. 3-Oxododecanoyl-[acp] <=> (3R)-3-Hydroxydodecanoyl-[acyl-carrier protein]. (3R)-3-Hydroxydodecanoyl-[acyl-carrier protein] + NADP+ <=> 3-Oxododecanoyl-[acp] + NADPH + H+ (R04964, EC 2.3.1.85). Catalysed by fatty acid synthase, animal type: 108904619, 108907685, 108907709, 108909811, 108910339, 108911983, 108913380, 108914573, 108915456, 108915506, 108915555, FASN1, 108917957.
19. (3R)-3-Hydroxydodecanoyl-[acyl-carrier protein] <=> trans-Dodec-2-enoyl-[acp]. (3R)-3-Hydroxydodecanoyl-[acyl-carrier protein] <=> trans-Dodec-2-enoyl-[acp] + H2O (R04965, EC 2.3.1.85). Catalysed by fatty acid synthase, animal type: 108904619, 108907685, 108907709, 108909811, 108910339, 108911983, 108913380, 108914573, 108915456, 108915506, 108915555, FASN1, 108917957.
20. trans-Dodec-2-enoyl-[acp] <=> Dodecanoyl-[acyl-carrier protein]. Dodecanoyl-[acyl-carrier protein] + NADP+ <=> trans-Dodec-2-enoyl-[acp] + NADPH + H+ (R04725, EC 2.3.1.85, 1.3.1.-). Catalysed by fatty acid synthase, animal type: 108904619, 108907685, 108907709, 108909811, 108910339, 108911983, 108913380, 108914573, 108915456, 108915506, 108915555, FASN1, 108917957; mitochondrial enoyl-[acyl-carrier protein] reductase / trans-2-enoyl-CoA reductase: 108905168, 108905214.
21. Dodecanoyl-[acyl-carrier protein] + Malonyl-[acyl-carrier protein] => 3-Oxotetradecanoyl-[acp]. Dodecanoyl-[acyl-carrier protein] + Malonyl-[acyl-carrier protein] <=> 3-Oxotetradecanoyl-[acp] + CO2 + Acyl-carrier protein (R04726, EC 2.3.1.179, 2.3.1.85). Catalysed by fatty acid synthase, animal type: 108904619, 108907685, 108907709, 108909811, 108910339, 108911983, 108913380, 108914573, 108915456, 108915506, 108915555, FASN1, 108917957; 3-oxoacyl-[acyl-carrier-protein] synthase II: 108908475.
22. 3-Oxotetradecanoyl-[acp] <=> (3R)-3-Hydroxytetradecanoyl-[acyl-carrier protein]. (3R)-3-Hydroxytetradecanoyl-[acyl-carrier protein] + NADP+ <=> 3-Oxotetradecanoyl-[acp] + NADPH + H+ (R04566, EC 2.3.1.85). Catalysed by fatty acid synthase, animal type: 108904619, 108907685, 108907709, 108909811, 108910339, 108911983, 108913380, 108914573, 108915456, 108915506, 108915555, FASN1, 108917957.
23. (3R)-3-Hydroxytetradecanoyl-[acyl-carrier protein] <=> trans-Tetradec-2-enoyl-[acp]. (3R)-3-Hydroxytetradecanoyl-[acyl-carrier protein] <=> trans-Tetradec-2-enoyl-[acp] + H2O (R04568, EC 2.3.1.85). Catalysed by fatty acid synthase, animal type: 108904619, 108907685, 108907709, 108909811, 108910339, 108911983, 108913380, 108914573, 108915456, 108915506, 108915555, FASN1, 108917957.
24. trans-Tetradec-2-enoyl-[acp] <=> Tetradecanoyl-[acp]. Tetradecanoyl-[acp] + NADP+ <=> trans-Tetradec-2-enoyl-[acp] + NADPH + H+ (R04967, EC 2.3.1.85, 1.3.1.-). Catalysed by fatty acid synthase, animal type: 108904619, 108907685, 108907709, 108909811, 108910339, 108911983, 108913380, 108914573, 108915456, 108915506, 108915555, FASN1, 108917957; mitochondrial enoyl-[acyl-carrier protein] reductase / trans-2-enoyl-CoA reductase: 108905168, 108905214.
25. Tetradecanoyl-[acp] + Malonyl-[acyl-carrier protein] => 3-Oxohexadecanoyl-[acp]. Tetradecanoyl-[acp] + Malonyl-[acyl-carrier protein] <=> 3-Oxohexadecanoyl-[acp] + CO2 + Acyl-carrier protein (R04968, EC 2.3.1.179, 2.3.1.85). Catalysed by fatty acid synthase, animal type: 108904619, 108907685, 108907709, 108909811, 108910339, 108911983, 108913380, 108914573, 108915456, 108915506, 108915555, FASN1, 108917957; 3-oxoacyl-[acyl-carrier-protein] synthase II: 108908475.
26. 3-Oxohexadecanoyl-[acp] <=> (3R)-3-Hydroxypalmitoyl-[acyl-carrier protein]. (3R)-3-Hydroxypalmitoyl-[acyl-carrier protein] + NADP+ <=> 3-Oxohexadecanoyl-[acp] + NADPH + H+ (R04543, EC 2.3.1.85). Catalysed by fatty acid synthase, animal type: 108904619, 108907685, 108907709, 108909811, 108910339, 108911983, 108913380, 108914573, 108915456, 108915506, 108915555, FASN1, 108917957.
27. (3R)-3-Hydroxypalmitoyl-[acyl-carrier protein] <=> trans-Hexadec-2-enoyl-[acp]. (3R)-3-Hydroxypalmitoyl-[acyl-carrier protein] <=> trans-Hexadec-2-enoyl-[acp] + H2O (R04544, EC 2.3.1.85). Catalysed by fatty acid synthase, animal type: 108904619, 108907685, 108907709, 108909811, 108910339, 108911983, 108913380, 108914573, 108915456, 108915506, 108915555, FASN1, 108917957.
28. trans-Hexadec-2-enoyl-[acp] <=> Hexadecanoyl-[acp]. Hexadecanoyl-[acp] + NADP+ <=> trans-Hexadec-2-enoyl-[acp] + NADPH + H+ (R04970, EC 2.3.1.85, 1.3.1.-). Catalysed by fatty acid synthase, animal type: 108904619, 108907685, 108907709, 108909811, 108910339, 108911983, 108913380, 108914573, 108915456, 108915506, 108915555, FASN1, 108917957; mitochondrial enoyl-[acyl-carrier protein] reductase / trans-2-enoyl-CoA reductase: 108905168, 108905214.

[Fatty acid biosynthesis, initiation (module M00082, complete in this genome)]
1. Acetyl-CoA <=> Malonyl-CoA. ATP + Acetyl-CoA + HCO3- <=> ADP + Orthophosphate + Malonyl-CoA (R00742, EC 6.4.1.2). Catalysed by acetyl-CoA carboxylase / biotin carboxylase 1: 108909775.
2. Malonyl-CoA => Malonyl-[acyl-carrier protein]. Malonyl-CoA + Acyl-carrier protein <=> CoA + Malonyl-[acyl-carrier protein] (R01626, EC 2.3.1.39, 2.3.1.85). Catalysed by [acyl-carrier-protein] S-malonyltransferase: 108912887, 108916641; fatty acid synthase, animal type: 108904619, 108907685, 108907709, 108909811, 108910339, 108911983, 108913380, 108914573, 108915456, 108915506, 108915555, FASN1, 108917957.
3. From the substrate of step 1: Acetyl-CoA => Acetyl-[acyl-carrier protein]. Acetyl-CoA + Acyl-carrier protein <=> CoA + Acetyl-[acyl-carrier protein] (R01624, EC 2.3.1.85). Catalysed by fatty acid synthase, animal type: 108904619, 108907685, 108907709, 108909811, 108910339, 108911983, 108913380, 108914573, 108915456, 108915506, 108915555, FASN1, 108917957.
4. Acetyl-[acyl-carrier protein] + Malonyl-[acyl-carrier protein] => Acetoacetyl-[acp]. Reaction R04355 (108904619, 108907685, 108907709, 108909811, 108910339, 108911983, 108913380, 108914573, 108915456, 108915506, 108915555, FASN1, 108917957, 108908475), as in step 1 of module M00083.

[Further reactions]
* Hexadecanoic acid => Palmitoyl-CoA. ATP + Hexadecanoic acid + CoA <=> AMP + Palmitoyl-CoA + Diphosphate (R01280, EC 6.2.1.3). Catalysed by long-chain-fatty-acid---CoA ligase: Acsl (108906014), 108907237; long-chain-fatty-acid---CoA ligase: 108914708.
* Acyl-[acyl-carrier protein] + Malonyl-[acyl-carrier protein] => 3-Oxoacyl-[acyl-carrier protein]. Acyl-[acyl-carrier protein] + Malonyl-[acyl-carrier protein] <=> 3-Oxoacyl-[acyl-carrier protein] + CO2 + Acyl-carrier protein (R02768, EC 2.3.1.179). Catalysed by 3-oxoacyl-[acyl-carrier-protein] synthase II: 108908475.
* trans-2,3-Dehydroacyl-[acyl-carrier protein] <=> Acyl-[acyl-carrier protein]. Acyl-[acyl-carrier protein] + NADP+ <=> trans-2,3-Dehydroacyl-[acyl-carrier protein] + NADPH + H+ (R01404, EC 1.3.1.-). Catalysed by fatty acid synthase, animal type: 108904619, 108907685, 108907709, 108909811, 108910339, 108911983, 108913380, 108914573, 108915456, 108915506, 108915555, FASN1, 108917957; mitochondrial enoyl-[acyl-carrier protein] reductase / trans-2-enoyl-CoA reductase: 108905168, 108905214.
* Hexadecanoyl-[acp] + Malonyl-[acyl-carrier protein] => 3-Oxostearoyl-[acp]. Hexadecanoyl-[acp] + Malonyl-[acyl-carrier protein] <=> 3-Oxostearoyl-[acp] + Acyl-carrier protein + CO2 (R07762, EC 2.3.1.179). Catalysed by 3-oxoacyl-[acyl-carrier-protein] synthase II: 108908475.
* Tetradecanoyl-[acp] => Tetradecanoic acid. Tetradecanoyl-[acp] + H2O <=> Acyl-carrier protein + Tetradecanoic acid (R08159, EC 3.1.2.14). Catalysed by fatty acid synthase, animal type: 108904619, 108907685, 108907709, 108909811, 108910339, 108911983, 108913380, 108914573, 108915456, 108915506, 108915555, FASN1, 108917957.
* Hexadecanoyl-[acp] => Hexadecanoic acid. Hexadecanoyl-[acp] + H2O <=> Acyl-carrier protein + Hexadecanoic acid (R01706, EC 2.3.1.85). Catalysed by fatty acid synthase, animal type: 108904619, 108907685, 108907709, 108909811, 108910339, 108911983, 108913380, 108914573, 108915456, 108915506, 108915555, FASN1, 108917957.
* Malonyl-CoA + Acetyl-CoA => Long-chain fatty acid. Acetyl-CoA + n Malonyl-CoA + 2n NADPH + 2n H+ <=> Long-chain fatty acid + n CO2 + 2n NADP+ + (n+1) CoA + n H2O (R05188, EC 2.3.1.85). Catalysed by fatty acid synthase, animal type: 108904619, 108907685, 108907709, 108909811, 108910339, 108911983, 108913380, 108914573, 108915456, 108915506, 108915555, FASN1, 108917957.
* Long-chain fatty acid => Long-chain acyl-CoA. ATP + Long-chain fatty acid + CoA <=> AMP + Diphosphate + Long-chain acyl-CoA (R00390, EC 6.2.1.3). Catalysed by long-chain-fatty-acid---CoA ligase: Acsl, 108907237; long-chain-fatty-acid---CoA ligase: 108914708.
* Malonate => Malonyl-CoA. ATP + Malonate + CoA <=> AMP + Diphosphate + Malonyl-CoA (R12300, EC 6.2.1.76, 6.2.1.-). Catalysed by malonyl-CoA/methylmalonyl-CoA synthetase: 108903910, 108917560.

[Other genes on the map]
* ND-ACP (108903453): acyl carrier protein, mitochondrial isoform X1 [K03955]
* 108914329: estradiol 17-beta-dehydrogenase 8 [K13370; EC 1.1.1.62, 1.1.1.239]
* 108917119: estradiol 17-beta-dehydrogenase 8-like [K13370; EC 1.1.1.62, 1.1.1.239]

[Modules complete in this genome]
* beta-Oxidation, acyl-CoA synthesis (M00086)
* Fatty acid biosynthesis, initiation (M00082)
* Fatty acid biosynthesis, elongation (M00083)
